Pathway: Protein export - Quatrionicoccus australiensis
KEGG pathway qau03060
Organism: Quatrionicoccus australiensis (Prokaryotes > Bacteria > Betaproteobacteria > Quatrionicoccus)
The steps and any description are KEGG's general ones. This genome's genes are matched to them by orthology.
Class: Genetic Information Processing > Folding, sorting and degradation

[Genes]
* secY (KI612_01720): preprotein translocase subunit SecY [K03076]
* secE (KI612_01555): preprotein translocase subunit SecE [K03073]
* secG (KI612_15635): preprotein translocase subunit SecG [K03075]
* secD (KI612_05500): protein translocase subunit SecD [K03072]
* secF (KI612_05495): protein translocase subunit SecF [K03074]
* yajC (KI612_05505): preprotein translocase subunit YajC [K03210]
* yidC (KI612_19835): membrane protein insertase YidC [K03217]
* KI612_13940: preprotein translocase subunit SecA [K03070; EC 7.4.2.8]
* secA (KI612_16910): preprotein translocase subunit SecA [K03070; EC 7.4.2.8]
* secB (KI612_17100): protein-export chaperone SecB [K03071]
* ffh (KI612_03615): signal recognition particle protein [K03106; EC 3.6.5.4]
* ffs (KI612_16230): signal recognition particle sRNA small type [K01983]
* ftsY (KI612_02685): signal recognition particle-docking protein FtsY [K03110]
* tatA (KI612_03970): Sec-independent protein translocase subunit TatA [K03116]
* tatB (KI612_03975): Sec-independent protein translocase protein TatB [K03117]
* lepB (KI612_09345): signal peptidase I [K03100; EC 3.4.21.89]
* KI612_06345: lipoprotein signal peptidase [K03101; EC 3.4.23.36]
